Wybutosine-tRNA(Phe) biosynthesis in Mola mola

Class: tRNA modification. Proteins placed by automatic annotation (unreviewed entries).

Member: tRNA 4-demethylwyosine synthase (AdoMet-dependent) (EC 4.1.3.44). Genes: ENSMMOG00000005064.1 (A0A3Q3WCM8)
  N(1)-methylguanosine(37) in tRNA(Phe) + pyruvate + S-adenosyl-L-methionine = 4-demethylwyosine(37) in tRNA(Phe) + 5'-deoxyadenosine + L-methionine + CO2 + H2O [RHEA:36347]
Member: tRNA(Phe) 7-[(3-amino-3-carboxypropyl)-4-demethylwyosine(37)-N(4)]-methyltransferase (EC 2.1.1.282). Genes: ENSMMOG00000021442.1 (A0A3Q3XRL2)
  4-demethyl-7-[(3S)-3-amino-3-carboxypropyl]wyosine(37) in tRNA(Phe) + S-adenosyl-L-methionine = 7-[(3S)-3-amino-3-carboxypropyl]wyosine(37) in tRNA(Phe) + S-adenosyl-L-homocysteine + H(+) [RHEA:36635]
Other members. Genes: ENSMMOG00000000687.1 (A0A3Q3VJ53)
